A KEGG organism pathway
Organism: Gloeocapsopsis dulcis (Prokaryotes > Bacteria > Cyanobacteriota > Gloeocapsopsis)
Derived from the reference map by orthology, which does not show that the pathway is active here.

[Reaction sequence 1 (genes listed for only part of it)]
(1) Sulfur-carrier protein => Adenylyl-[sulfur-carrier protein]. Reaction R07459. No gene is listed for this step.
(2) Adenylyl-[sulfur-carrier protein] => Thiocarboxy-[sulfur-carrier protein]. Reaction R07461. No gene is listed for this step.
(3) New starting compound: L-Tyrosine => Iminoglycine. Reaction R10246. No gene is listed for this step.
(4) 1-Deoxy-D-xylulose 5-phosphate + Iminoglycine + Thiocarboxy-[sulfur-carrier protein] => 2-[(2R,5Z)-2-Carboxy-4-methylthiazol-5(2H)-ylidene]ethyl phosphate. 1-Deoxy-D-xylulose 5-phosphate + Iminoglycine + Thiocarboxy-[sulfur-carrier protein] <=> 2-[(2R,5Z)-2-Carboxy-4-methylthiazol-5(2H)-ylidene]ethyl phosphate + Sulfur-carrier protein + 2 H2O (R10247, EC 2.8.1.10). Catalysed by thiazole synthase: thiO (P0S91_12935).
(5) 2-[(2R,5Z)-2-Carboxy-4-methylthiazol-5(2H)-ylidene]ethyl phosphate => 2-(2-Carboxy-4-methylthiazol-5-yl)ethyl phosphate. Reaction R09977. No gene is listed for this step.
(6) New starting compound: Aminoimidazole ribotide => 4-Amino-2-methyl-5-(phosphooxymethyl)pyrimidine. Aminoimidazole ribotide + S-Adenosyl-L-methionine <=> 4-Amino-2-methyl-5-(phosphooxymethyl)pyrimidine + 5'-Deoxyadenosine + L-Methionine + Formate + CO (R03472, EC 4.1.99.17). Catalysed by phosphomethylpyrimidine synthase: thiC (P0S91_16555).
(7) 4-Amino-2-methyl-5-(phosphooxymethyl)pyrimidine => 4-Amino-5-hydroxymethyl-2-methylpyrimidine diphosphate. ATP + 4-Amino-2-methyl-5-(phosphooxymethyl)pyrimidine <=> ADP + 4-Amino-5-hydroxymethyl-2-methylpyrimidine diphosphate (R04509, EC 2.7.4.7). Catalysed by hydroxymethylpyrimidine/phosphomethylpyrimidine kinase: thiD (P0S91_20385).
(8) 4-Amino-5-hydroxymethyl-2-methylpyrimidine diphosphate + 2-(2-Carboxy-4-methylthiazol-5-yl)ethyl phosphate => Thiamin monophosphate. 4-Amino-5-hydroxymethyl-2-methylpyrimidine diphosphate + 2-(2-Carboxy-4-methylthiazol-5-yl)ethyl phosphate <=> Thiamin monophosphate + Diphosphate + CO2 (R10712, EC 2.5.1.3). Catalysed by thiamine-phosphate pyrophosphorylase: P0S91_15815.
(9) Thiamin monophosphate => Thiamin diphosphate. ATP + Thiamin monophosphate <=> ADP + Thiamin diphosphate (R00617, EC 2.7.4.16). Catalysed by thiamine-monophosphate kinase: thiL (P0S91_25200).

[Reaction sequence 2 (genes listed for only part of it)]
(1) 5-(2-Hydroxyethyl)-4-methylthiazole => 4-Methyl-5-(2-phosphooxyethyl)thiazole. Reaction R04448. No gene is listed for this step.
(2) New starting compound: 4-Amino-5-hydroxymethyl-2-methylpyrimidine => 4-Amino-2-methyl-5-(phosphooxymethyl)pyrimidine. ATP + 4-Amino-5-hydroxymethyl-2-methylpyrimidine <=> ADP + 4-Amino-2-methyl-5-(phosphooxymethyl)pyrimidine (R03471, EC 2.7.1.49). Catalysed by hydroxymethylpyrimidine/phosphomethylpyrimidine kinase: thiD.
(3) 4-Amino-2-methyl-5-(phosphooxymethyl)pyrimidine => 4-Amino-5-hydroxymethyl-2-methylpyrimidine diphosphate. Reaction R04509 (thiD), as in step 7 of reaction sequence 1.
(4) 4-Amino-5-hydroxymethyl-2-methylpyrimidine diphosphate + 4-Methyl-5-(2-phosphooxyethyl)thiazole => Thiamin monophosphate. 4-Amino-5-hydroxymethyl-2-methylpyrimidine diphosphate + 4-Methyl-5-(2-phosphooxyethyl)thiazole <=> Diphosphate + Thiamin monophosphate (R03223, EC 2.5.1.3). Catalysed by thiamine-phosphate pyrophosphorylase: P0S91_15815.

[Further reactions]
  Thiamin monophosphate => Thiamine. Thiamin monophosphate + H2O <=> Thiamine + Orthophosphate (R02135, EC 3.1.3.1, 3.1.3.100). Catalysed by alkaline phosphatase: P0S91_04285; ribosome biogenesis GTPase / thiamine phosphate phosphatase: rsgA (P0S91_10720).
  Thiamin diphosphate => Thiamin monophosphate. Thiamin diphosphate + H2O <=> Thiamin monophosphate + Orthophosphate (R00615, EC 3.6.1.-). Catalysed by ribosome biogenesis GTPase / thiamine phosphate phosphatase: rsgA.
  Thiamin diphosphate => Thiamin triphosphate. Thiamin diphosphate + ADP <=> Thiamin triphosphate + AMP (R11319, EC 2.7.4.3). Catalysed by adenylate kinase: P0S91_18910.
  Thiamine => 4-Amino-5-hydroxymethyl-2-methylpyrimidine + 5-(2-Hydroxyethyl)-4-methylthiazole. Thiamine + H2O <=> 4-Amino-5-hydroxymethyl-2-methylpyrimidine + 5-(2-Hydroxyethyl)-4-methylthiazole + H+ (R02133, EC 3.5.99.2). Catalysed by thiaminase (transcriptional activator TenA): P0S91_13190.
  4-Amino-5-aminomethyl-2-methylpyrimidine => 4-Amino-5-hydroxymethyl-2-methylpyrimidine. 4-Amino-5-aminomethyl-2-methylpyrimidine + H2O <=> 4-Amino-5-hydroxymethyl-2-methylpyrimidine + Ammonia (R09993, EC 3.5.99.2). Catalysed by thiaminase (transcriptional activator TenA): P0S91_13190.
  D-Glyceraldehyde 3-phosphate + Pyruvate => 1-Deoxy-D-xylulose 5-phosphate. Pyruvate + D-Glyceraldehyde 3-phosphate <=> 1-Deoxy-D-xylulose 5-phosphate + CO2 (R05636, EC 2.2.1.7). Catalysed by 1-deoxy-D-xylulose-5-phosphate synthase: dxs (P0S91_16025).
  [Enzyme]-cysteine + L-Cysteine => [Enzyme]-S-sulfanylcysteine. [Enzyme]-cysteine + L-Cysteine <=> [Enzyme]-S-sulfanylcysteine + L-Alanine (R07460, EC 2.8.1.7). Catalysed by cysteine desulfurase: P0S91_11095, P0S91_02120.

[Compounds on the reference map, across all species]
NAD+; Pyridoxal phosphate; Pyruvate; Glycine; Thiamin diphosphate; L-Tyrosine; L-Cysteine; D-Glyceraldehyde 3-phosphate; Thiamine; Thiamin monophosphate; 4-Amino-5-hydroxymethyl-2-methylpyrimidine; Thiamine acetic acid; Thiamin triphosphate; Aminoimidazole ribotide; 5-(2-Hydroxyethyl)-4-methylthiazole; 4-Methyl-5-(2-phosphooxyethyl)thiazole; 4-Amino-2-methyl-5-(phosphooxymethyl)pyrimidine; 4-Amino-5-hydroxymethyl-2-methylpyrimidine diphosphate; Thiamine aldehyde; 1-Deoxy-D-xylulose 5-phosphate; Iminoglycine; Sulfur-carrier protein; [Enzyme]-cysteine; [Enzyme]-S-sulfanylcysteine; Adenylyl-[sulfur-carrier protein]; Thiocarboxy-[sulfur-carrier protein]; N-Formyl-4-amino-5-aminomethyl-2-methylpyrimidine; 2-[(2R,5Z)-2-Carboxy-4-methylthiazol-5(2H)-ylidene]ethyl phosphate; 2-(2-Carboxy-4-methylthiazol-5-yl)ethyl phosphate; 4-Amino-5-aminomethyl-2-methylpyrimidine; ADP-5-ethyl-4-methylthiazole-2-carboxylate

The pathway described above: Thiamine metabolism - Gloeocapsopsis dulcis
KEGG pathway gdu00730
Class: Metabolism > Metabolism of cofactors and vitamins

[Related pathways]
  Glycolysis / Gluconeogenesis; Purine metabolism; Glycine, serine and threonine metabolism; Cysteine and methionine metabolism; Phenylalanine, tyrosine and tryptophan biosynthesis; Vitamin B6 metabolism
